Organism: Amborella trichopoda
Source: PlantRegMap (part 6 of 6)
Method: promoter scan with the factor's binding motif, no further support

Genes with the motif in their promoter, continued:
evm_27.TU.AmTr_v1.0_scaffold00048.143, evm_27.TU.AmTr_v1.0_scaffold00078.150, evm_27.TU.AmTr_v1.0_scaffold00058.150, evm_27.TU.AmTr_v1.0_scaffold00036.106, evm_27.TU.AmTr_v1.0_scaffold00147.59, evm_27.TU.AmTr_v1.0_scaffold00041.186, evm_27.TU.AmTr_v1.0_scaffold00195.1, evm_27.TU.AmTr_v1.0_scaffold00044.187, evm_27.TU.AmTr_v1.0_scaffold00055.90, evm_27.TU.AmTr_v1.0_scaffold00024.81, evm_27.TU.AmTr_v1.0_scaffold00008.176, evm_27.TU.AmTr_v1.0_scaffold00092.124, evm_27.TU.AmTr_v1.0_scaffold00034.108, evm_27.TU.AmTr_v1.0_scaffold00078.49, evm_27.TU.AmTr_v1.0_scaffold00156.4, evm_27.TU.AmTr_v1.0_scaffold00105.48, evm_27.TU.AmTr_v1.0_scaffold00055.20, evm_27.TU.AmTr_v1.0_scaffold00032.46, evm_27.TU.AmTr_v1.0_scaffold00030.1, evm_27.TU.AmTr_v1.0_scaffold00033.43, evm_27.TU.AmTr_v1.0_scaffold00012.221, evm_27.TU.AmTr_v1.0_scaffold00006.38, evm_27.TU.AmTr_v1.0_scaffold00012.175, evm_27.TU.AmTr_v1.0_scaffold00075.27, evm_27.TU.AmTr_v1.0_scaffold00034.136,
evm_27.TU.AmTr_v1.0_scaffold00727.2, evm_27.TU.AmTr_v1.0_scaffold00011.123, evm_27.TU.AmTr_v1.0_scaffold00140.5, evm_27.TU.AmTr_v1.0_scaffold00001.460, evm_27.TU.AmTr_v1.0_scaffold00027.155, evm_27.TU.AmTr_v1.0_scaffold00010.417, evm_27.TU.AmTr_v1.0_scaffold01433.1, evm_27.TU.AmTr_v1.0_scaffold00011.166, evm_27.TU.AmTr_v1.0_scaffold00067.195, evm_27.TU.AmTr_v1.0_scaffold00006.234, evm_27.TU.AmTr_v1.0_scaffold00109.32, evm_27.TU.AmTr_v1.0_scaffold00023.107, evm_27.TU.AmTr_v1.0_scaffold00095.83, evm_27.TU.AmTr_v1.0_scaffold00077.154, evm_27.TU.AmTr_v1.0_scaffold00017.84, evm_27.TU.AmTr_v1.0_scaffold00009.412, evm_27.TU.AmTr_v1.0_scaffold00050.43, evm_27.TU.AmTr_v1.0_scaffold00006.149, evm_27.TU.AmTr_v1.0_scaffold00221.3, evm_27.TU.AmTr_v1.0_scaffold00046.71, evm_27.TU.AmTr_v1.0_scaffold00099.65, evm_27.TU.AmTr_v1.0_scaffold00070.97, evm_27.TU.AmTr_v1.0_scaffold00061.100, evm_27.TU.AmTr_v1.0_scaffold00109.112, evm_27.TU.AmTr_v1.0_scaffold00015.79,
evm_27.TU.AmTr_v1.0_scaffold00109.103, evm_27.TU.AmTr_v1.0_scaffold00022.74, evm_27.TU.AmTr_v1.0_scaffold00026.115, evm_27.TU.AmTr_v1.0_scaffold00040.17, evm_27.TU.AmTr_v1.0_scaffold00032.204, evm_27.TU.AmTr_v1.0_scaffold00096.76, evm_27.TU.AmTr_v1.0_scaffold00010.330, evm_27.TU.AmTr_v1.0_scaffold00066.276, evm_27.TU.AmTr_v1.0_scaffold00003.108, evm_27.TU.AmTr_v1.0_scaffold00034.74, evm_27.TU.AmTr_v1.0_scaffold00009.123, evm_27.TU.AmTr_v1.0_scaffold00057.115, evm_27.TU.AmTr_v1.0_scaffold00008.43, evm_27.TU.AmTr_v1.0_scaffold00029.378, evm_27.TU.AmTr_v1.0_scaffold00007.35, evm_27.TU.AmTr_v1.0_scaffold00096.14, evm_27.TU.AmTr_v1.0_scaffold00028.13, evm_27.TU.AmTr_v1.0_scaffold00086.52, evm_27.TU.AmTr_v1.0_scaffold00007.380, evm_27.TU.AmTr_v1.0_scaffold00044.225, evm_27.TU.AmTr_v1.0_scaffold00048.84, evm_27.TU.AmTr_v1.0_scaffold00001.298, evm_27.TU.AmTr_v1.0_scaffold00029.281, evm_27.TU.AmTr_v1.0_scaffold00002.182, evm_27.TU.AmTr_v1.0_scaffold00021.137,
evm_27.TU.AmTr_v1.0_scaffold00019.459, evm_27.TU.AmTr_v1.0_scaffold00006.185, evm_27.TU.AmTr_v1.0_scaffold00002.115, evm_27.TU.AmTr_v1.0_scaffold00058.93, evm_27.TU.AmTr_v1.0_scaffold00038.30, evm_27.TU.AmTr_v1.0_scaffold00133.43, evm_27.TU.AmTr_v1.0_scaffold00007.13, evm_27.TU.AmTr_v1.0_scaffold00130.20, evm_27.TU.AmTr_v1.0_scaffold00078.103, evm_27.TU.AmTr_v1.0_scaffold00006.158, evm_27.TU.AmTr_v1.0_scaffold00062.96, evm_27.TU.AmTr_v1.0_scaffold00045.253, evm_27.TU.AmTr_v1.0_scaffold00007.377, evm_27.TU.AmTr_v1.0_scaffold00016.347, evm_27.TU.AmTr_v1.0_scaffold00155.64, evm_27.TU.AmTr_v1.0_scaffold00025.80, evm_27.TU.AmTr_v1.0_scaffold00072.22, evm_27.TU.AmTr_v1.0_scaffold00076.81, evm_27.TU.AmTr_v1.0_scaffold00003.102, evm_27.TU.AmTr_v1.0_scaffold00025.100, evm_27.TU.AmTr_v1.0_scaffold00117.30, evm_27.TU.AmTr_v1.0_scaffold00019.427, evm_27.TU.AmTr_v1.0_scaffold01414.1, evm_27.TU.AmTr_v1.0_scaffold00349.2, evm_27.TU.AmTr_v1.0_scaffold00065.23,
evm_27.TU.AmTr_v1.0_scaffold00004.250, evm_27.TU.AmTr_v1.0_scaffold00157.46, evm_27.TU.AmTr_v1.0_scaffold00025.25, evm_27.TU.AmTr_v1.0_scaffold00075.8, evm_27.TU.AmTr_v1.0_scaffold00028.66, evm_27.TU.AmTr_v1.0_scaffold00024.308, evm_27.TU.AmTr_v1.0_scaffold00090.28, evm_27.TU.AmTr_v1.0_scaffold00057.38, evm_27.TU.AmTr_v1.0_scaffold00076.24, evm_27.TU.AmTr_v1.0_scaffold00065.83, evm_27.TU.AmTr_v1.0_scaffold00036.118, evm_27.TU.AmTr_v1.0_scaffold00046.127, evm_27.TU.AmTr_v1.0_scaffold00027.82, evm_27.TU.AmTr_v1.0_scaffold00041.17, evm_27.TU.AmTr_v1.0_scaffold00026.109, evm_27.TU.AmTr_v1.0_scaffold00053.54, evm_27.TU.AmTr_v1.0_scaffold00014.65, evm_27.TU.AmTr_v1.0_scaffold00033.199, evm_27.TU.AmTr_v1.0_scaffold00038.187, evm_27.TU.AmTr_v1.0_scaffold00111.18, evm_27.TU.AmTr_v1.0_scaffold00045.140, evm_27.TU.AmTr_v1.0_scaffold00001.56, evm_27.TU.AmTr_v1.0_scaffold00049.180, evm_27.TU.AmTr_v1.0_scaffold00078.73, evm_27.TU.AmTr_v1.0_scaffold00019.222,
evm_27.TU.AmTr_v1.0_scaffold00080.63, evm_27.TU.AmTr_v1.0_scaffold00137.52, evm_27.TU.AmTr_v1.0_scaffold00126.57, evm_27.TU.AmTr_v1.0_scaffold02582.1, evm_27.TU.AmTr_v1.0_scaffold00049.134, evm_27.TU.AmTr_v1.0_scaffold00157.34, evm_27.TU.AmTr_v1.0_scaffold00116.45, evm_27.TU.AmTr_v1.0_scaffold00134.15, evm_27.TU.AmTr_v1.0_scaffold00800.1, evm_27.TU.AmTr_v1.0_scaffold00155.59, evm_27.TU.AmTr_v1.0_scaffold00059.120, evm_27.TU.AmTr_v1.0_scaffold00115.1, evm_27.TU.AmTr_v1.0_scaffold00096.9, evm_27.TU.AmTr_v1.0_scaffold00092.44, evm_27.TU.AmTr_v1.0_scaffold00024.294, evm_27.TU.AmTr_v1.0_scaffold00062.33, evm_27.TU.AmTr_v1.0_scaffold00080.98, evm_27.TU.AmTr_v1.0_scaffold00050.17, evm_27.TU.AmTr_v1.0_scaffold00077.228, evm_27.TU.AmTr_v1.0_scaffold00049.259, evm_27.TU.AmTr_v1.0_scaffold00078.104, evm_27.TU.AmTr_v1.0_scaffold00032.167, evm_27.TU.AmTr_v1.0_scaffold00065.189, evm_27.TU.AmTr_v1.0_scaffold00149.59, evm_27.TU.AmTr_v1.0_scaffold00029.434,
evm_27.TU.AmTr_v1.0_scaffold00120.55, evm_27.TU.AmTr_v1.0_scaffold00130.41, evm_27.TU.AmTr_v1.0_scaffold00072.38, evm_27.TU.AmTr_v1.0_scaffold00111.127, evm_27.TU.AmTr_v1.0_scaffold00011.94, evm_27.TU.AmTr_v1.0_scaffold00001.249, evm_27.TU.AmTr_v1.0_scaffold00057.290, evm_27.TU.AmTr_v1.0_scaffold00013.253, evm_27.TU.AmTr_v1.0_scaffold00066.90, evm_27.TU.AmTr_v1.0_scaffold00107.26, evm_27.TU.AmTr_v1.0_scaffold00002.545, evm_27.TU.AmTr_v1.0_scaffold00141.27, evm_27.TU.AmTr_v1.0_scaffold00210.1, evm_27.TU.AmTr_v1.0_scaffold02607.1, evm_27.TU.AmTr_v1.0_scaffold00104.10, evm_27.TU.AmTr_v1.0_scaffold00047.156, evm_27.TU.AmTr_v1.0_scaffold00091.17, evm_27.TU.AmTr_v1.0_scaffold00109.154, evm_27.TU.AmTr_v1.0_scaffold00034.62, evm_27.TU.AmTr_v1.0_scaffold00015.50, evm_27.TU.AmTr_v1.0_scaffold00026.118, evm_27.TU.AmTr_v1.0_scaffold00029.55, evm_27.TU.AmTr_v1.0_scaffold00204.12, evm_27.TU.AmTr_v1.0_scaffold00121.35, evm_27.TU.AmTr_v1.0_scaffold00049.110,
evm_27.TU.AmTr_v1.0_scaffold00098.7, evm_27.TU.AmTr_v1.0_scaffold00005.178, evm_27.TU.AmTr_v1.0_scaffold00010.475, evm_27.TU.AmTr_v1.0_scaffold00044.169, evm_27.TU.AmTr_v1.0_scaffold00070.133, evm_27.TU.AmTr_v1.0_scaffold00069.176, evm_27.TU.AmTr_v1.0_scaffold00169.44, evm_27.TU.AmTr_v1.0_scaffold00034.31, evm_27.TU.AmTr_v1.0_scaffold00085.108, evm_27.TU.AmTr_v1.0_scaffold00022.160, evm_27.TU.AmTr_v1.0_scaffold00048.151, evm_27.TU.AmTr_v1.0_scaffold00016.60, evm_27.TU.AmTr_v1.0_scaffold00142.14, evm_27.TU.AmTr_v1.0_scaffold00053.175, evm_27.TU.AmTr_v1.0_scaffold00065.57, evm_27.TU.AmTr_v1.0_scaffold00027.103, evm_27.TU.AmTr_v1.0_scaffold00056.219, evm_27.TU.AmTr_v1.0_scaffold04411.1, evm_27.TU.AmTr_v1.0_scaffold00023.248, evm_27.TU.AmTr_v1.0_scaffold00002.213, evm_27.TU.AmTr_v1.0_scaffold00058.204, evm_27.TU.AmTr_v1.0_scaffold00009.388, evm_27.TU.AmTr_v1.0_scaffold00001.461, evm_27.TU.AmTr_v1.0_scaffold00127.7, evm_27.TU.AmTr_v1.0_scaffold00001.147,
evm_27.TU.AmTr_v1.0_scaffold00002.382, evm_27.TU.AmTr_v1.0_scaffold00043.85, evm_27.TU.AmTr_v1.0_scaffold00146.57, evm_27.TU.AmTr_v1.0_scaffold00019.84, evm_27.TU.AmTr_v1.0_scaffold00075.10, evm_27.TU.AmTr_v1.0_scaffold00037.88, evm_27.TU.AmTr_v1.0_scaffold00001.238, evm_27.TU.AmTr_v1.0_scaffold00065.9, evm_27.TU.AmTr_v1.0_scaffold00077.26, evm_27.TU.AmTr_v1.0_scaffold00054.48, evm_27.TU.AmTr_v1.0_scaffold00016.321, evm_27.TU.AmTr_v1.0_scaffold00022.129, evm_27.TU.AmTr_v1.0_scaffold00085.20, evm_27.TU.AmTr_v1.0_scaffold00095.142, evm_27.TU.AmTr_v1.0_scaffold00030.220, evm_27.TU.AmTr_v1.0_scaffold01409.1, evm_27.TU.AmTr_v1.0_scaffold00141.30, evm_27.TU.AmTr_v1.0_scaffold03448.1, evm_27.TU.AmTr_v1.0_scaffold00057.116, evm_27.TU.AmTr_v1.0_scaffold00061.202, evm_27.TU.AmTr_v1.0_scaffold00023.134, evm_27.TU.AmTr_v1.0_scaffold00057.181, evm_27.TU.AmTr_v1.0_scaffold00175.14, evm_27.TU.AmTr_v1.0_scaffold00069.61, evm_27.TU.AmTr_v1.0_scaffold00007.47,
evm_27.TU.AmTr_v1.0_scaffold00072.127, evm_27.TU.AmTr_v1.0_scaffold00013.176, evm_27.TU.AmTr_v1.0_scaffold01475.1, evm_27.TU.AmTr_v1.0_scaffold00003.192, evm_27.TU.AmTr_v1.0_scaffold00010.127, evm_27.TU.AmTr_v1.0_scaffold00131.33, evm_27.TU.AmTr_v1.0_scaffold00002.263, evm_27.TU.AmTr_v1.0_scaffold00033.127, evm_27.TU.AmTr_v1.0_scaffold02449.1, evm_27.TU.AmTr_v1.0_scaffold00226.7, evm_27.TU.AmTr_v1.0_scaffold00094.20, evm_27.TU.AmTr_v1.0_scaffold00129.6, evm_27.TU.AmTr_v1.0_scaffold00025.361, evm_27.TU.AmTr_v1.0_scaffold00012.357, evm_27.TU.AmTr_v1.0_scaffold00029.63, evm_27.TU.AmTr_v1.0_scaffold00120.3, evm_27.TU.AmTr_v1.0_scaffold00009.35, evm_27.TU.AmTr_v1.0_scaffold00029.292, evm_27.TU.AmTr_v1.0_scaffold00066.81, evm_27.TU.AmTr_v1.0_scaffold00089.16, evm_27.TU.AmTr_v1.0_scaffold00077.167, evm_27.TU.AmTr_v1.0_scaffold00316.3, evm_27.TU.AmTr_v1.0_scaffold00012.37, evm_27.TU.AmTr_v1.0_scaffold00096.75, evm_27.TU.AmTr_v1.0_scaffold00024.164,
evm_27.TU.AmTr_v1.0_scaffold00046.85, evm_27.TU.AmTr_v1.0_scaffold00027.25, evm_27.TU.AmTr_v1.0_scaffold00076.26, evm_27.TU.AmTr_v1.0_scaffold00057.121, evm_27.TU.AmTr_v1.0_scaffold00043.47, evm_27.TU.AmTr_v1.0_scaffold00024.291, evm_27.TU.AmTr_v1.0_scaffold00017.85, evm_27.TU.AmTr_v1.0_scaffold00034.5, evm_27.TU.AmTr_v1.0_scaffold00095.75, evm_27.TU.AmTr_v1.0_scaffold00003.27, evm_27.TU.AmTr_v1.0_scaffold00007.218, evm_27.TU.AmTr_v1.0_scaffold00045.181, evm_27.TU.AmTr_v1.0_scaffold00036.22, evm_27.TU.AmTr_v1.0_scaffold00269.5, evm_27.TU.AmTr_v1.0_scaffold00010.55, evm_27.TU.AmTr_v1.0_scaffold00058.135, evm_27.TU.AmTr_v1.0_scaffold00045.314, evm_27.TU.AmTr_v1.0_scaffold00008.217, evm_27.TU.AmTr_v1.0_scaffold00001.276, evm_27.TU.AmTr_v1.0_scaffold00033.132, evm_27.TU.AmTr_v1.0_scaffold00111.72, evm_27.TU.AmTr_v1.0_scaffold00058.213, evm_27.TU.AmTr_v1.0_scaffold00106.53, evm_27.TU.AmTr_v1.0_scaffold00047.80, evm_27.TU.AmTr_v1.0_scaffold00150.26,
evm_27.TU.AmTr_v1.0_scaffold00086.120, evm_27.TU.AmTr_v1.0_scaffold00002.538, evm_27.TU.AmTr_v1.0_scaffold00045.73, evm_27.TU.AmTr_v1.0_scaffold00059.124, evm_27.TU.AmTr_v1.0_scaffold00017.242, evm_27.TU.AmTr_v1.0_scaffold00094.11, evm_27.TU.AmTr_v1.0_scaffold00026.138, evm_27.TU.AmTr_v1.0_scaffold00045.233, evm_27.TU.AmTr_v1.0_scaffold00010.17, evm_27.TU.AmTr_v1.0_scaffold00048.79, evm_27.TU.AmTr_v1.0_scaffold00044.76, evm_27.TU.AmTr_v1.0_scaffold00104.43, evm_27.TU.AmTr_v1.0_scaffold00121.19, evm_27.TU.AmTr_v1.0_scaffold00067.149, evm_27.TU.AmTr_v1.0_scaffold00014.5, evm_27.TU.AmTr_v1.0_scaffold00045.147, evm_27.TU.AmTr_v1.0_scaffold01369.1, evm_27.TU.AmTr_v1.0_scaffold00047.174, evm_27.TU.AmTr_v1.0_scaffold00171.10, evm_27.TU.AmTr_v1.0_scaffold00090.63, evm_27.TU.AmTr_v1.0_scaffold00007.163, evm_27.TU.AmTr_v1.0_scaffold00207.3, evm_27.TU.AmTr_v1.0_scaffold00144.21, evm_27.TU.AmTr_v1.0_scaffold00039.103, evm_27.TU.AmTr_v1.0_scaffold00025.154,
evm_27.TU.AmTr_v1.0_scaffold00005.248, evm_27.TU.AmTr_v1.0_scaffold00049.206, evm_27.TU.AmTr_v1.0_scaffold00177.31, evm_27.TU.AmTr_v1.0_scaffold00164.36, evm_27.TU.AmTr_v1.0_scaffold00057.145, evm_27.TU.AmTr_v1.0_scaffold00190.18, evm_27.TU.AmTr_v1.0_scaffold00119.63, evm_27.TU.AmTr_v1.0_scaffold00100.38, evm_27.TU.AmTr_v1.0_scaffold01147.1, evm_27.TU.AmTr_v1.0_scaffold00039.212, evm_27.TU.AmTr_v1.0_scaffold00026.111, evm_27.TU.AmTr_v1.0_scaffold00007.368, evm_27.TU.AmTr_v1.0_scaffold00041.127, evm_27.TU.AmTr_v1.0_scaffold00025.204, evm_27.TU.AmTr_v1.0_scaffold00021.222, evm_27.TU.AmTr_v1.0_scaffold00001.62, evm_27.TU.AmTr_v1.0_scaffold00091.19, evm_27.TU.AmTr_v1.0_scaffold00210.4, evm_27.TU.AmTr_v1.0_scaffold00002.483, evm_27.TU.AmTr_v1.0_scaffold00001.371, evm_27.TU.AmTr_v1.0_scaffold00010.267, evm_27.TU.AmTr_v1.0_scaffold00078.28, evm_27.TU.AmTr_v1.0_scaffold00095.73, evm_27.TU.AmTr_v1.0_scaffold00053.163, evm_27.TU.AmTr_v1.0_scaffold00069.47,
evm_27.TU.AmTr_v1.0_scaffold00180.6, evm_27.TU.AmTr_v1.0_scaffold00045.333, evm_27.TU.AmTr_v1.0_scaffold00039.32, evm_27.TU.AmTr_v1.0_scaffold00030.81, evm_27.TU.AmTr_v1.0_scaffold00214.3, evm_27.TU.AmTr_v1.0_scaffold00011.106, evm_27.TU.AmTr_v1.0_scaffold00025.399, evm_27.TU.AmTr_v1.0_scaffold00045.27, evm_27.TU.AmTr_v1.0_scaffold00010.217, evm_27.TU.AmTr_v1.0_scaffold00052.120, evm_27.TU.AmTr_v1.0_scaffold00182.19, evm_27.TU.AmTr_v1.0_scaffold00016.219, evm_27.TU.AmTr_v1.0_scaffold00024.114, evm_27.TU.AmTr_v1.0_scaffold00039.169, evm_27.TU.AmTr_v1.0_scaffold00197.12, evm_27.TU.AmTr_v1.0_scaffold00109.10, evm_27.TU.AmTr_v1.0_scaffold00032.12, evm_27.TU.AmTr_v1.0_scaffold00054.79, evm_27.TU.AmTr_v1.0_scaffold00100.58, evm_27.TU.AmTr_v1.0_scaffold00159.33, evm_27.TU.AmTr_v1.0_scaffold00044.188, evm_27.TU.AmTr_v1.0_scaffold00028.29, evm_27.TU.AmTr_v1.0_scaffold00020.110, evm_27.TU.AmTr_v1.0_scaffold00069.200, evm_27.TU.AmTr_v1.0_scaffold00023.213,
evm_27.TU.AmTr_v1.0_scaffold00010.394, evm_27.TU.AmTr_v1.0_scaffold00009.186, evm_27.TU.AmTr_v1.0_scaffold00011.142, evm_27.TU.AmTr_v1.0_scaffold00029.12, evm_27.TU.AmTr_v1.0_scaffold00007.192, evm_27.TU.AmTr_v1.0_scaffold00106.58, evm_27.TU.AmTr_v1.0_scaffold00017.282, evm_27.TU.AmTr_v1.0_scaffold00091.20, evm_27.TU.AmTr_v1.0_scaffold00149.73, evm_27.TU.AmTr_v1.0_scaffold03418.1, evm_27.TU.AmTr_v1.0_scaffold00151.1, evm_27.TU.AmTr_v1.0_scaffold00044.239, evm_27.TU.AmTr_v1.0_scaffold00091.45, evm_27.TU.AmTr_v1.0_scaffold00059.96, evm_27.TU.AmTr_v1.0_scaffold00106.13, evm_27.TU.AmTr_v1.0_scaffold00020.105, evm_27.TU.AmTr_v1.0_scaffold00031.92, evm_27.TU.AmTr_v1.0_scaffold03475.1, evm_27.TU.AmTr_v1.0_scaffold00026.21, evm_27.TU.AmTr_v1.0_scaffold00044.110, evm_27.TU.AmTr_v1.0_scaffold00202.1, evm_27.TU.AmTr_v1.0_scaffold00049.275, evm_27.TU.AmTr_v1.0_scaffold00067.94, evm_27.TU.AmTr_v1.0_scaffold00001.438, evm_27.TU.AmTr_v1.0_scaffold00039.58,
evm_27.TU.AmTr_v1.0_scaffold00025.8, evm_27.TU.AmTr_v1.0_scaffold00119.106, evm_27.TU.AmTr_v1.0_scaffold03191.1, evm_27.TU.AmTr_v1.0_scaffold00009.371, evm_27.TU.AmTr_v1.0_scaffold00186.13, evm_27.TU.AmTr_v1.0_scaffold00045.214, evm_27.TU.AmTr_v1.0_scaffold00066.181, evm_27.TU.AmTr_v1.0_scaffold00025.225, evm_27.TU.AmTr_v1.0_scaffold00031.59, evm_27.TU.AmTr_v1.0_scaffold00033.16, evm_27.TU.AmTr_v1.0_scaffold00032.192, evm_27.TU.AmTr_v1.0_scaffold00065.115, evm_27.TU.AmTr_v1.0_scaffold00002.606, evm_27.TU.AmTr_v1.0_scaffold00131.64, evm_27.TU.AmTr_v1.0_scaffold00103.28, evm_27.TU.AmTr_v1.0_scaffold00011.77, evm_27.TU.AmTr_v1.0_scaffold00384.2, evm_27.TU.AmTr_v1.0_scaffold00016.50, evm_27.TU.AmTr_v1.0_scaffold00019.57, evm_27.TU.AmTr_v1.0_scaffold00041.169, evm_27.TU.AmTr_v1.0_scaffold00147.28, evm_27.TU.AmTr_v1.0_scaffold00072.46, evm_27.TU.AmTr_v1.0_scaffold00070.44, evm_27.TU.AmTr_v1.0_scaffold00124.24, evm_27.TU.AmTr_v1.0_scaffold05553.1,
evm_27.TU.AmTr_v1.0_scaffold00088.7, evm_27.TU.AmTr_v1.0_scaffold00029.339, evm_27.TU.AmTr_v1.0_scaffold00059.216, evm_27.TU.AmTr_v1.0_scaffold00010.283, evm_27.TU.AmTr_v1.0_scaffold00025.171, evm_27.TU.AmTr_v1.0_scaffold00044.28, evm_27.TU.AmTr_v1.0_scaffold00010.494, evm_27.TU.AmTr_v1.0_scaffold00060.76, evm_27.TU.AmTr_v1.0_scaffold00079.52, evm_27.TU.AmTr_v1.0_scaffold00029.79, evm_27.TU.AmTr_v1.0_scaffold00101.126, evm_27.TU.AmTr_v1.0_scaffold00050.46, evm_27.TU.AmTr_v1.0_scaffold00070.40, evm_27.TU.AmTr_v1.0_scaffold00189.4, evm_27.TU.AmTr_v1.0_scaffold00019.456, evm_27.TU.AmTr_v1.0_scaffold00063.31, evm_27.TU.AmTr_v1.0_scaffold00068.50, evm_27.TU.AmTr_v1.0_scaffold00048.178, evm_27.TU.AmTr_v1.0_scaffold00038.84, evm_27.TU.AmTr_v1.0_scaffold00001.435, evm_27.TU.AmTr_v1.0_scaffold00076.5, evm_27.TU.AmTr_v1.0_scaffold00051.20, evm_27.TU.AmTr_v1.0_scaffold00003.229, evm_27.TU.AmTr_v1.0_scaffold00130.18, evm_27.TU.AmTr_v1.0_scaffold00067.164,
evm_27.TU.AmTr_v1.0_scaffold00017.216, evm_27.TU.AmTr_v1.0_scaffold00067.217, evm_27.TU.AmTr_v1.0_scaffold00836.1, evm_27.TU.AmTr_v1.0_scaffold00057.103, evm_27.TU.AmTr_v1.0_scaffold00049.287, evm_27.TU.AmTr_v1.0_scaffold00146.44, evm_27.TU.AmTr_v1.0_scaffold00048.39, evm_27.TU.AmTr_v1.0_scaffold00078.78, evm_27.TU.AmTr_v1.0_scaffold02393.1, evm_27.TU.AmTr_v1.0_scaffold00018.21, evm_27.TU.AmTr_v1.0_scaffold00133.46, evm_27.TU.AmTr_v1.0_scaffold00162.12, evm_27.TU.AmTr_v1.0_scaffold00045.66, evm_27.TU.AmTr_v1.0_scaffold00040.211, evm_27.TU.AmTr_v1.0_scaffold00022.28, evm_27.TU.AmTr_v1.0_scaffold00059.45, evm_27.TU.AmTr_v1.0_scaffold00080.65, evm_27.TU.AmTr_v1.0_scaffold00133.9, evm_27.TU.AmTr_v1.0_scaffold00146.59, evm_27.TU.AmTr_v1.0_scaffold00001.345, evm_27.TU.AmTr_v1.0_scaffold00088.147, evm_27.TU.AmTr_v1.0_scaffold00103.12, evm_27.TU.AmTr_v1.0_scaffold00053.26, evm_27.TU.AmTr_v1.0_scaffold00067.177, evm_27.TU.AmTr_v1.0_scaffold00076.29,
evm_27.TU.AmTr_v1.0_scaffold00021.110, evm_27.TU.AmTr_v1.0_scaffold00074.38, evm_27.TU.AmTr_v1.0_scaffold00065.120, evm_27.TU.AmTr_v1.0_scaffold00025.161, evm_27.TU.AmTr_v1.0_scaffold00020.72, evm_27.TU.AmTr_v1.0_scaffold00055.30, evm_27.TU.AmTr_v1.0_scaffold00004.213, evm_27.TU.AmTr_v1.0_scaffold00114.2, evm_27.TU.AmTr_v1.0_scaffold00153.23, evm_27.TU.AmTr_v1.0_scaffold00012.336, evm_27.TU.AmTr_v1.0_scaffold00022.97, evm_27.TU.AmTr_v1.0_scaffold00111.86, evm_27.TU.AmTr_v1.0_scaffold00045.229, evm_27.TU.AmTr_v1.0_scaffold00173.1, evm_27.TU.AmTr_v1.0_scaffold00056.87, evm_27.TU.AmTr_v1.0_scaffold00004.111, evm_27.TU.AmTr_v1.0_scaffold00024.155, evm_27.TU.AmTr_v1.0_scaffold00061.242, evm_27.TU.AmTr_v1.0_scaffold05443.1, evm_27.TU.AmTr_v1.0_scaffold00021.66, evm_27.TU.AmTr_v1.0_scaffold00066.56, evm_27.TU.AmTr_v1.0_scaffold00130.59, evm_27.TU.AmTr_v1.0_scaffold00029.199, evm_27.TU.AmTr_v1.0_scaffold00017.251, evm_27.TU.AmTr_v1.0_scaffold00132.11,
evm_27.TU.AmTr_v1.0_scaffold00099.113, evm_27.TU.AmTr_v1.0_scaffold00058.11, evm_27.TU.AmTr_v1.0_scaffold00099.16, evm_27.TU.AmTr_v1.0_scaffold00022.356, evm_27.TU.AmTr_v1.0_scaffold00071.181, evm_27.TU.AmTr_v1.0_scaffold00340.1, evm_27.TU.AmTr_v1.0_scaffold03113.1, evm_27.TU.AmTr_v1.0_scaffold00003.335, evm_27.TU.AmTr_v1.0_scaffold00127.28, evm_27.TU.AmTr_v1.0_scaffold00005.207, evm_27.TU.AmTr_v1.0_scaffold00002.120, evm_27.TU.AmTr_v1.0_scaffold00047.166, evm_27.TU.AmTr_v1.0_scaffold00082.18, evm_27.TU.AmTr_v1.0_scaffold00045.187, evm_27.TU.AmTr_v1.0_scaffold00078.165, evm_27.TU.AmTr_v1.0_scaffold00036.63, evm_27.TU.AmTr_v1.0_scaffold00016.337, evm_27.TU.AmTr_v1.0_scaffold00157.39, evm_27.TU.AmTr_v1.0_scaffold00169.45, evm_27.TU.AmTr_v1.0_scaffold00049.215, evm_27.TU.AmTr_v1.0_scaffold00067.38, evm_27.TU.AmTr_v1.0_scaffold00016.100, evm_27.TU.AmTr_v1.0_scaffold00081.13, evm_27.TU.AmTr_v1.0_scaffold00005.94, evm_27.TU.AmTr_v1.0_scaffold00073.39,
evm_27.TU.AmTr_v1.0_scaffold00022.304, evm_27.TU.AmTr_v1.0_scaffold00048.225, evm_27.TU.AmTr_v1.0_scaffold00079.9, evm_27.TU.AmTr_v1.0_scaffold00018.19, evm_27.TU.AmTr_v1.0_scaffold00007.200, evm_27.TU.AmTr_v1.0_scaffold00003.16, evm_27.TU.AmTr_v1.0_scaffold00019.253, evm_27.TU.AmTr_v1.0_scaffold00097.29, evm_27.TU.AmTr_v1.0_scaffold00026.108, evm_27.TU.AmTr_v1.0_scaffold00045.209, evm_27.TU.AmTr_v1.0_scaffold00072.64, evm_27.TU.AmTr_v1.0_scaffold00002.667, evm_27.TU.AmTr_v1.0_scaffold00029.52, evm_27.TU.AmTr_v1.0_scaffold00002.551, evm_27.TU.AmTr_v1.0_scaffold00058.91, evm_27.TU.AmTr_v1.0_scaffold00162.16, evm_27.TU.AmTr_v1.0_scaffold00016.56, evm_27.TU.AmTr_v1.0_scaffold00033.244, evm_27.TU.AmTr_v1.0_scaffold00069.152, evm_27.TU.AmTr_v1.0_scaffold01740.1, evm_27.TU.AmTr_v1.0_scaffold00007.146, evm_27.TU.AmTr_v1.0_scaffold00061.10, evm_27.TU.AmTr_v1.0_scaffold00048.176, evm_27.TU.AmTr_v1.0_scaffold00095.129, evm_27.TU.AmTr_v1.0_scaffold00010.492,
evm_27.TU.AmTr_v1.0_scaffold00031.52, evm_27.TU.AmTr_v1.0_scaffold00093.49, evm_27.TU.AmTr_v1.0_scaffold00022.84, evm_27.TU.AmTr_v1.0_scaffold00071.171, evm_27.TU.AmTr_v1.0_scaffold00044.208, evm_27.TU.AmTr_v1.0_scaffold00086.62, evm_27.TU.AmTr_v1.0_scaffold00001.236, evm_27.TU.AmTr_v1.0_scaffold00023.236, evm_27.TU.AmTr_v1.0_scaffold00007.321, evm_27.TU.AmTr_v1.0_scaffold00088.128, evm_27.TU.AmTr_v1.0_scaffold00232.2, evm_27.TU.AmTr_v1.0_scaffold00032.264, evm_27.TU.AmTr_v1.0_scaffold00039.24, evm_27.TU.AmTr_v1.0_scaffold00016.245, evm_27.TU.AmTr_v1.0_scaffold00179.1, evm_27.TU.AmTr_v1.0_scaffold00056.69, evm_27.TU.AmTr_v1.0_scaffold00092.26, evm_27.TU.AmTr_v1.0_scaffold00018.37, evm_27.TU.AmTr_v1.0_scaffold00010.110, evm_27.TU.AmTr_v1.0_scaffold00009.185, evm_27.TU.AmTr_v1.0_scaffold00039.150, evm_27.TU.AmTr_v1.0_scaffold00152.16, evm_27.TU.AmTr_v1.0_scaffold00006.281, evm_27.TU.AmTr_v1.0_scaffold00045.130, evm_27.TU.AmTr_v1.0_scaffold00022.325,
evm_27.TU.AmTr_v1.0_scaffold00010.263, evm_27.TU.AmTr_v1.0_scaffold00038.78, evm_27.TU.AmTr_v1.0_scaffold00079.81, evm_27.TU.AmTr_v1.0_scaffold00169.19, evm_27.TU.AmTr_v1.0_scaffold00097.2, evm_27.TU.AmTr_v1.0_scaffold00019.138, evm_27.TU.AmTr_v1.0_scaffold00097.17, evm_27.TU.AmTr_v1.0_scaffold00029.321, evm_27.TU.AmTr_v1.0_scaffold00010.464, evm_27.TU.AmTr_v1.0_scaffold00016.317, evm_27.TU.AmTr_v1.0_scaffold00058.241, evm_27.TU.AmTr_v1.0_scaffold00091.24, evm_27.TU.AmTr_v1.0_scaffold00059.103, evm_27.TU.AmTr_v1.0_scaffold00065.138, evm_27.TU.AmTr_v1.0_scaffold00101.5, evm_27.TU.AmTr_v1.0_scaffold00278.2, evm_27.TU.AmTr_v1.0_scaffold00001.428, evm_27.TU.AmTr_v1.0_scaffold00040.287, evm_27.TU.AmTr_v1.0_scaffold00151.17, evm_27.TU.AmTr_v1.0_scaffold00128.11, evm_27.TU.AmTr_v1.0_scaffold00048.185, evm_27.TU.AmTr_v1.0_scaffold00006.93, evm_27.TU.AmTr_v1.0_scaffold00004.172, evm_27.TU.AmTr_v1.0_scaffold00003.20, evm_27.TU.AmTr_v1.0_scaffold00062.207,
evm_27.TU.AmTr_v1.0_scaffold00061.121, evm_27.TU.AmTr_v1.0_scaffold00005.124, evm_27.TU.AmTr_v1.0_scaffold00064.67, evm_27.TU.AmTr_v1.0_scaffold00056.223, evm_27.TU.AmTr_v1.0_scaffold00010.44, evm_27.TU.AmTr_v1.0_scaffold00001.415, evm_27.TU.AmTr_v1.0_scaffold00025.360, evm_27.TU.AmTr_v1.0_scaffold00055.163, evm_27.TU.AmTr_v1.0_scaffold00057.215, evm_27.TU.AmTr_v1.0_scaffold00007.15, evm_27.TU.AmTr_v1.0_scaffold00053.167, evm_27.TU.AmTr_v1.0_scaffold00025.262, evm_27.TU.AmTr_v1.0_scaffold00040.279, evm_27.TU.AmTr_v1.0_scaffold00037.83, evm_27.TU.AmTr_v1.0_scaffold00036.78, evm_27.TU.AmTr_v1.0_scaffold00004.199, evm_27.TU.AmTr_v1.0_scaffold00077.161, evm_27.TU.AmTr_v1.0_scaffold00002.286, evm_27.TU.AmTr_v1.0_scaffold00066.247, evm_27.TU.AmTr_v1.0_scaffold00024.158, evm_27.TU.AmTr_v1.0_scaffold00041.255, evm_27.TU.AmTr_v1.0_scaffold00136.19, evm_27.TU.AmTr_v1.0_scaffold00058.171, evm_27.TU.AmTr_v1.0_scaffold00109.122, evm_27.TU.AmTr_v1.0_scaffold00001.294,
evm_27.TU.AmTr_v1.0_scaffold00114.12, evm_27.TU.AmTr_v1.0_scaffold00100.57, evm_27.TU.AmTr_v1.0_scaffold00064.12, evm_27.TU.AmTr_v1.0_scaffold00009.34, evm_27.TU.AmTr_v1.0_scaffold00032.208, evm_27.TU.AmTr_v1.0_scaffold00089.8, evm_27.TU.AmTr_v1.0_scaffold00059.114, evm_27.TU.AmTr_v1.0_scaffold00077.24, evm_27.TU.AmTr_v1.0_scaffold00044.32, evm_27.TU.AmTr_v1.0_scaffold00052.61, evm_27.TU.AmTr_v1.0_scaffold00107.45, evm_27.TU.AmTr_v1.0_scaffold00048.88, evm_27.TU.AmTr_v1.0_scaffold00022.72, evm_27.TU.AmTr_v1.0_scaffold00048.226, evm_27.TU.AmTr_v1.0_scaffold00003.111, evm_27.TU.AmTr_v1.0_scaffold00008.224, evm_27.TU.AmTr_v1.0_scaffold00334.3, evm_27.TU.AmTr_v1.0_scaffold00129.20, evm_27.TU.AmTr_v1.0_scaffold00078.27, evm_27.TU.AmTr_v1.0_scaffold00019.149, evm_27.TU.AmTr_v1.0_scaffold00099.24, evm_27.TU.AmTr_v1.0_scaffold00025.337, evm_27.TU.AmTr_v1.0_scaffold00010.218, evm_27.TU.AmTr_v1.0_scaffold00004.131, evm_27.TU.AmTr_v1.0_scaffold00167.17

Regulon: evm_27.TU.AmTr_v1.0_scaffold00036.175 targets
